Organism: Maylandia zebra. Proteins placed by automatic annotation (unreviewed entries).

Sub-pathway: zymosterol from lanosterol
Step 5 of 6: 3beta-hydroxysteroid 3-dehydrogenase (EC 1.1.1.270); 3beta-(or 20alpha)-hydroxysteroid dehydrogenase (EC 1.1.1.210); 17beta-estradiol 17-dehydrogenase (EC 1.1.1.62). Genes: ENSMZEG00005009666.1 (A0A3P9BSH3)
  a 3beta-hydroxysteroid + NADP(+) = a 3-oxosteroid + NADPH + H(+) [RHEA:34787]
  3-dehydro-4alpha-methylzymosterol + NADPH + H(+) = 4alpha-methylzymosterol + NADP(+) [RHEA:36379]
  5alpha-androstane-3beta,17beta-diol + NADP(+) = 17beta-hydroxy-5alpha-androstan-3-one + NADPH + H(+) [RHEA:16297]
  4alpha-methyl-5alpha-cholest-8-en-3-one + NADPH + H(+) = 4alpha-methyl-5alpha-cholest-8-en-3beta-ol + NADP(+) [RHEA:46832]
  17beta-estradiol + NADP(+) = estrone + NADPH + H(+) [RHEA:24616]
  zymosterone + NADPH + H(+) = zymosterol + NADP(+) [RHEA:33459]
  4alpha-methyl-5alpha-cholest-7-en-3beta-ol + NADP(+) = 4alpha-methyl-5alpha-cholest-7-en-3-one + NADPH + H(+) [RHEA:18409]
  5alpha-cholest-8-en-3-one + NADPH + H(+) = 5alpha-cholest-8-en-3beta-ol + NADP(+) [RHEA:46852]

Pathway: zymosterol biosynthesis (steroid biosynthesis) in Maylandia zebra.
